Glycolysis in Methylobacter tundripaludum

Class: Carbohydrate degradation. Proteins placed by automatic annotation (unreviewed entries).

Sub-pathway: D-glyceraldehyde 3-phosphate and glycerone phosphate from D-glucose
Step 2 of 4: glucose-6-phosphate isomerase (EC 5.3.1.9). Genes: pgi (B0F88_107165, A0A2S6H2H8)
  alpha-D-glucose 6-phosphate = beta-D-fructose 6-phosphate [RHEA:11816]
Step 3 of 4: diphosphate--fructose-6-phosphate 1-phosphotransferase (EC 2.7.1.90). Genes: pfp (B0F88_11845, A0A2S6GLG3)
  beta-D-fructose 6-phosphate + diphosphate = beta-D-fructose 1,6-bisphosphate + phosphate + H(+) [RHEA:13613]
Step 3 of 4: 6-phosphofructokinase (EC 2.7.1.11). Genes: pfkA (B0F88_11246, A0A2S6GSL2)
  beta-D-fructose 6-phosphate + ATP = beta-D-fructose 1,6-bisphosphate + ADP + H(+) [RHEA:16109]
Step 4 of 4: fructose-bisphosphate aldolase (EC 4.1.2.13). Genes: B0F88_11371 (A0A2S6GRI4), B0F88_103247 (A0A2S6H5P1)
  beta-D-fructose 1,6-bisphosphate = D-glyceraldehyde 3-phosphate + dihydroxyacetone phosphate [RHEA:14729]

Sub-pathway: D-glyceraldehyde 3-phosphate from glycerone phosphate
Step 1 of 1: triose-phosphate isomerase (EC 5.3.1.1). Genes: tpiA (B0F88_102208, A0A2S6H6W6)
  D-glyceraldehyde 3-phosphate = dihydroxyacetone phosphate [RHEA:18585]

Sub-pathway: pyruvate from D-glyceraldehyde 3-phosphate
Step 2 of 5: phosphoglycerate kinase (EC 2.7.2.3). Genes: pgk (B0F88_10130, A0A2S6H7N6)
  (2R)-3-phosphoglycerate + ATP = (2R)-3-phospho-glyceroyl phosphate + ADP [RHEA:14801]
Step 3 of 5: phosphoglycerate mutase (2,3-diphosphoglycerate-dependent) (EC 5.4.2.11); phosphoglycerate mutase (2,3-diphosphoglycerate-independent) (EC 5.4.2.12). Genes: B0F88_102293 (A0A2S6H7A4)
  (2R)-2-phosphoglycerate = (2R)-3-phosphoglycerate [RHEA:15901]
Step 4 of 5: phosphopyruvate hydratase (EC 4.2.1.11). Genes: eno (B0F88_11632, A0A2S6GMX1)
  (2R)-2-phosphoglycerate = phosphoenolpyruvate + H2O [RHEA:10164]
Step 5 of 5: pyruvate kinase (EC 2.7.1.40). Genes: B0F88_11244 (A0A2S6GSI8), B0F88_101171 (A0A2S6H880)
  pyruvate + ATP = phosphoenolpyruvate + ADP + H(+) [RHEA:18157]
